Organism: Pantoea latae. Proteins placed by automatic annotation (unreviewed entries).

Member: aldose 1-epimerase (EC 5.1.3.3). Genes: galM (B2J69_02935, A0A1V9DQ59)
  alpha-D-glucose = beta-D-glucose [RHEA:10264]

Pathway: hexose metabolism (carbohydrate metabolism) in Pantoea latae.
